Pathway: Pentose and glucuronate interconversions - Methylorubrum sp. GM97
KEGG pathway metq00040
Organism: Methylorubrum sp. GM97 (Prokaryotes > Bacteria > Alphaproteobacteria > Methylorubrum)
Derived from the reference map by orthology, which does not show that the pathway is active here.
Only part of this genome's gene assignments is listed here.
Class: Metabolism > Carbohydrate metabolism

Reactions
D-Glucose 1-phosphate => UDP-glucose. UTP + D-Glucose 1-phosphate <=> Diphosphate + UDP-glucose (R00289, EC 2.7.7.9). Catalysed by UTP--glucose-1-phosphate uridylyltransferase: galU (MSPGM_32370).
D-Ribulose 5-phosphate <=> D-Xylulose 5-phosphate (R01529, EC 5.1.3.1). Catalysed by ribulose-phosphate 3-epimerase: rpe (MSPGM_08380).
